# Vesicle trafficking > retrograde trafficking > vesicle tethering > COG tethering complex > component COG2

Organism: Lotus japonicus
Source: MapMan bin assignment (MapMan store resource 543)

Genes assigned to this bin (1):
- lotjagi4g1v0222500

Identifier: 22.2.3.1.2
Parent bin: Vesicle trafficking > retrograde trafficking > vesicle tethering > COG tethering complex
